Adenosylcobalamin biosynthesis in Ferroplasma acidarmanus Fer1

Class: Cofactor biosynthesis. Proteins placed by automatic annotation (unreviewed entries).

Sub-pathway: cob(II)yrinate a,c-diamide from sirohydrochlorin (anaerobic route)
Step 6 of 10: cobalt-precorrin-5B (C(1))-methyltransferase (EC 2.1.1.195). Genes: cbiD (FACI_IFERC00001G0365, S0AQM9)
  Co-precorrin-5B + S-adenosyl-L-methionine = Co-precorrin-6A + S-adenosyl-L-homocysteine [RHEA:26285]
Step 10 of 10: cobyrinate a,c-diamide synthase (glutamine-hydrolyzing) (EC 6.3.5.11). Genes: cbiA (FACI_IFERC00001G1828, S0AS54)
  cob(II)yrinate + 2 L-glutamine + 2 ATP + 2 H2O = cob(II)yrinate a,c diamide + 2 L-glutamate + 2 ADP + 2 phosphate + 2 H(+) [RHEA:26289]

Sub-pathway: adenosylcobalamin from cob(II)yrinate a,c-diamide
Step 7 of 7: adenosylcobinamide-GDP ribazoletransferase (EC 2.7.8.26). Genes: cobS (FACI_IFERC00001G0558, S0AMN6)
  alpha-ribazole 5'-phosphate + adenosylcob(III)inamide-GDP = adenosylcob(III)alamin 5'-phosphate + GMP + H(+) [RHEA:23560]
  alpha-ribazole + adenosylcob(III)inamide-GDP = adenosylcob(III)alamin + GMP + H(+) [RHEA:16049]

Not placed at a step:
Other members. Genes: FACI_IFERC00001G0363 (S0AM28), cobD (FACI_IFERC00001G1058, S0AP34), FACI_IFERC00001G0205 (S0AQ57), FACI_IFERC00001G0364 (S0AQ95), cobQ (FACI_IFERC00001G1059, S0ASM0), FACI_IFERC00001G1325 (S0ATB3)
